Flagellar assembly - Prosthecochloris aestuarii
KEGG pathway paa02040
Organism: Prosthecochloris aestuarii (Prokaryotes > Bacteria > Chlorobiota > Prosthecochloris)
The steps and any description are KEGG's general ones. This genome's genes are matched to them by orthology.
Class: Cellular Processes > Cell motility

Genes:
  Paes_1835: RNA polymerase, sigma 32 subunit, RpoH [K03086]
  Paes_1176: RNA polymerase, sigma 54 subunit, RpoN [K03092]
